Nucleotide Salvage Pathway in Streptomyces coelicolor A3 2
Subsystem of EMBL GEMs Streptomyces coelicolor A3 2, a genome-scale metabolic model of Streptomyces coelicolor A3 2. It holds 106 reactions and 64 genes.
The model file names no subsystems; reactions are grouped by the subsystem or pathway that their identifiers have in BiGG, VMH, KEGG or MetaCyc, so a group may be only a fragment of its pathway.

reaction | equation | compartment | EC | gene rule | PMID
2',3'-cyclic-nucleotide phosphodiesterase (UMP) (periplasm) | 2',3'-Cyclic UMP + H2O → 3'-UMP + H+ | periplasm | 3.1.4.16 | NP_626276.1 | -
3'-nucleotidase (UMP) (periplasm) | 3'-UMP + H2O → Phosphate + Uridine | periplasm | 3.1.3.6 | NP_626276.1 | -
2',3'-cyclic-nucleotide phosphodiesterase (CMP) (periplasm) | 2',3'-Cyclic CMP + H2O → 3'-cmp + H+ | periplasm | 3.1.4.16 | NP_626276.1 | -
3'-nucleotidase (CMP) (periplasm) | 3'-cmp + H2O → Cytidine + Phosphate | periplasm | 3.1.3.6 | NP_626276.1 | -
2',3'-cyclic-nucleotide phosphodiesterase (AMP) (periplasm) | 2',3'-Cyclic AMP + H2O → 3'-AMP + H+ | periplasm | 3.1.4.16 | NP_626276.1 | -
3'-nucleotidase (AMP) (periplasm) | 3'-AMP + H2O → Adenosine + Phosphate | periplasm | 3.1.3.6 | NP_626276.1 | -
2',3'-cyclic-nucleotide phosphodiesterase (GMP) (periplasm) | 2',3'-Cyclic GMP + H2O → 3'-GMP + H+ | periplasm | 3.1.4.16 | NP_626276.1 | -
3'-nucleotidase (GMP) (periplasm) | 3'-GMP + H2O → Guanosine + Phosphate | periplasm | 3.1.3.6 | NP_626276.1 | -
Adenylate kinase | AMP + ATP ⇌ 2 ADP | cytosol | 2.7.4.3 | NP_733646.1 | -
Adentylate kinase (GTP) | AMP + GTP ⇌ ADP + GDP | cytosol | 2.7.4.4 | NP_733646.1 | -
Adenylate cyclase | ATP → CAMP + Diphosphate | cytosol | 4.6.1.1 | NP_625667.1 or NP_629081.1 | -
3',5'-cyclic-nucleotide phosphodiesterase | CAMP + H2O → AMP + H+ | cytosol | 3.1.4.53 | NP_630184.1 | -
ATP amine hydrolysis (spontaneous) | ATP + H+ + H2O → ITP + Ammonium | cytosol | 3.5.4.18 | none (spontaneous) | -
Adentylate kinase (ITP) | AMP + ITP ⇌ ADP + IDP | cytosol | - | NP_733646.1 | -
Nucleoside-triphosphatase (ITP) | H2O + ITP → H+ + IDP + Phosphate | cytosol | 3.6.1.5 | NP_629358.1 or NP_630254.1 | -
Nucleoside triphosphate pyrophosphorylase (itp) | H2O + ITP → H+ + IMP + Diphosphate | cytosol | 3.6.1.8 | NP_627128.1 or NP_627318.1 | -
Cytosine deaminase | Cytosine + H+ + H2O → Ammonium + Uracil | cytosol | 3.5.4.1 | NP_628220.1 or NP_628795.1 | -
Uracil phosphoribosyltransferase | 5-Phospho-alpha-D-ribose 1-diphosphate + Uracil → Diphosphate + UMP | cytosol | 2.4.2.9 | NP_625768.1 or NP_628223.1 | -
5'-nucleotidase (UMP) | H2O + UMP → Phosphate + Uridine | cytosol | 3.1.3.5 | NP_625397.1 or NP_626276.1 or NP_627650.1 or NP_629683.1 | -
Uridine kinase  ATPUridine | ATP + Uridine → ADP + H+ + UMP | cytosol | 2.7.1.48 | NP_733512.1 | -
UMP kinase | ATP + UMP ⇌ ADP + UDP | cytosol | 2.7.4.4 | NP_626032.1 or NP_629760.1 | -
Uridine kinase (GTP:Uridine) | GTP + Uridine → GDP + H+ + UMP | cytosol | 2.7.1.48 | NP_733512.1 | -
Cytidylate kinase (CMP) | ATP + CMP ⇌ ADP + CDP | cytosol | 2.7.4.25 | NP_626032.1 | -
Nucleoside-diphosphate kinase (ATP:CDP) | ATP + CDP ⇌ ADP + CTP | cytosol | 2.7.4.6 | NP_626849.1 | -
Nucleoside-triphosphatase (CTP) | CTP + H2O → CDP + H+ + Phosphate | cytosol | 3.6.1.5 | NP_629358.1 or NP_630254.1 | -
Ribonucleoside-diphosphate reductase (CDP) | CDP + Reduced thioredoxin → DCDP + H2O + Oxidized thioredoxin | cytosol | 1.17.4.1 | NP_625184.1 or NP_628075.1 or NP_629929.1 or (NP_629372.1 and NP_629373.1) | -
Cytidylate kinase (dCMP) | ATP + DCMP ⇌ ADP + DCDP | cytosol | 2.7.4.25 | NP_626032.1 | -
Nucleoside-diphosphate kinase (ATP:dCDP) | ATP + DCDP ⇌ ADP + DCTP | cytosol | 2.7.4.6 | NP_626849.1 | -
DCTP deaminase | DCTP + H+ + H2O → DUTP + Ammonium | cytosol | 3.5.4.13 | NP_627870.1 | -
DUTP diphosphatase | DUTP + H2O → DUMP + H+ + Diphosphate | cytosol | 3.6.1.23 | NP_627318.1 or NP_629990.1 or NP_630048.1 | -
5'-nucleotidase (dUMP) | DUMP + H2O → Deoxyuridine + Phosphate | cytosol | 3.1.3.89 | NP_625397.1 or NP_626276.1 or NP_627650.1 or NP_629683.1 | -
Deoxyuridine kinase (ATP:Deoxyuridine) | ATP + Deoxyuridine → ADP + DUMP + H+ | cytosol | 2.7.1.21 | NP_629968.1 | -
Nucleoside-diphosphate kinase (ATP:dUDP) | ATP + DUDP ⇌ ADP + DUTP | cytosol | 2.7.4.6 | NP_626849.1 | -
Nucleoside triphosphate pyrophosphorylase (dctp) | DCTP + H2O → DCMP + H+ + Diphosphate | cytosol | 3.6.1.65 | NP_627318.1 or NP_629252.1 or NP_630048.1 | -
5'-nucleotidase (dCMP) | DCMP + H2O → Deoxycytidine + Phosphate | cytosol | 3.1.3.89 | NP_626276.1 | -
Deoxycytidine deaminase | Deoxycytidine + H+ + H2O → Deoxyuridine + Ammonium | cytosol | 3.5.4.5 | NP_629808.1 | -
Nucleoside triphosphate pyrophosphorylase (ctp) | CTP + H2O → CMP + H+ + Diphosphate | cytosol | 3.6.1.8 | NP_627318.1 or NP_629252.1 | -
Diguanylate cyclase | 2 GTP → 2 Diphosphate + Cyclic diguanosine monophosphate | cytosol | - | NP_625110.1 or NP_625111.1 or NP_625226.1 or NP_627046.1 or NP_628333.1 or NP_628403.1 or NP_628453.1 or NP_629084.1 or NP_629485.1 | -
GTP diphosphohydrolase | GTP + 2 H2O → GMP + 2 H+ + 2 Phosphate | cytosol | 3.6.1.5 | NP_625792.1 | -
Guanylate kinase (GMP:ATP) | ATP + GMP ⇌ ADP + GDP | cytosol | 2.7.4.8 | NP_625189.1 or NP_625759.1 | -
5'-nucleotidase (GMP) | GMP + H2O → Guanosine + Phosphate | cytosol | 3.1.3.5 | NP_626276.1 | -
Purine-nucleoside phosphorylase (Guanosine) | Guanosine + Phosphate ⇌ Guanine + Alpha-D-Ribose 1-phosphate | cytosol | 2.4.2.15 | NP_629070.1 | -
Guanine deaminase | Guanine + H+ + H2O → Ammonium + Xanthine | cytosol | 3.5.4.3 | NP_629126.1 | -
Purine-nucleoside phosphorylase (Xanthosine) | Phosphate + Xanthosine ⇌ Alpha-D-Ribose 1-phosphate + Xanthine | cytosol | 2.4.2.1 | NP_629070.1 | -
Purine-nucleoside phosphorylase (Adenosine) | Adenosine + Phosphate ⇌ Adenine + Alpha-D-Ribose 1-phosphate | cytosol | 2.4.2.1 | NP_629070.1 | -
Adenine phosphoribosyltransferase | Adenine + 5-Phospho-alpha-D-ribose 1-diphosphate → AMP + Diphosphate | cytosol | 2.4.2.8 | NP_625793.1 | -
Purine-nucleoside phosphorylase (Deoxyadenosine) | Deoxyadenosine + Phosphate ⇌ 2-Deoxy-D-ribose 1-phosphate + Adenine | cytosol | 2.4.2.1 | NP_629070.1 | -
Purine-nucleoside phosphorylase (Deoxyguanosine) | Deoxyguanosine + Phosphate ⇌ 2-Deoxy-D-ribose 1-phosphate + Guanine | cytosol | 2.4.2.4 | NP_629070.1 | -
Purine-nucleoside phosphorylase (Deoxyinosine) | Deoxyinosine + Phosphate ⇌ 2-Deoxy-D-ribose 1-phosphate + Hypoxanthine | cytosol | 2.4.2.4 | NP_629070.1 | -
Thymidine phosphorylase | Phosphate + Thymidine ⇌ 2-Deoxy-D-ribose 1-phosphate + Thymine | cytosol | 2.4.2.4 | NP_629043.1 | -
Hypoxanthine dehydrogenase | H2O + Hypoxanthine + Nicotinamide adenine dinucleotide → H+ + Nicotinamide adenine dinucleotide - reduced + Xanthine | cytosol | 1.17.1.4 | NP_625424.1 or NP_630276.1 or (NP_629123.1 and NP_629124.1) | -
Xanthine dehydrogenase | H2O + Nicotinamide adenine dinucleotide + Xanthine → H+ + Nicotinamide adenine dinucleotide - reduced + Urate | cytosol | 1.17.1.4 | NP_625424.1 or NP_630276.1 or NP_630753.1 or (NP_629123.1 and NP_629124.1) | -
Xanthine phosphoribosyltransferase | 5-Phospho-alpha-D-ribose 1-diphosphate + Xanthine → Diphosphate + Xanthosine 5'-phosphate | cytosol | 2.4.2.8 | NP_627869.1 | -
5'-nucleotidase (XMP) | H2O + Xanthosine 5'-phosphate → Phosphate + Xanthosine | cytosol | 3.1.3.5 | NP_626276.1 | -
Hypoxanthine phosphoribosyltransferase (Hypoxanthine) | Hypoxanthine + 5-Phospho-alpha-D-ribose 1-diphosphate → IMP + Diphosphate | cytosol | 2.4.2.8 | NP_627611.1 or NP_627869.1 | -
Purine-nucleoside phosphorylase (Inosine) | Inosine + Phosphate ⇌ Hypoxanthine + Alpha-D-Ribose 1-phosphate | cytosol | 2.4.2.15 | NP_629070.1 | -
Guanine phosphoribosyltransferase | Guanine + 5-Phospho-alpha-D-ribose 1-diphosphate → GMP + Diphosphate | cytosol | 2.4.2.8 | NP_627869.1 | -
GTP amine hydrolysis (spontaneous) | GTP + H+ + H2O → Ammonium + XTP | cytosol | - | none (spontaneous) | -
Nucleoside triphosphate pyrophosphorylase (xtp) | H2O + XTP → H+ + Diphosphate + Xanthosine 5'-phosphate | cytosol | 3.6.1.66 | NP_627128.1 | -
Guanylate cyclase | GTP → 3',5'-Cyclic GMP + Diphosphate | cytosol | 4.6.1.2 | NP_625667.1 | -
3',5'-cyclic-nucleotide phosphodiesterase | 3',5'-Cyclic GMP + H2O → GMP + H+ | cytosol | 3.1.4.35 | NP_630184.1 | -
Linear diguanylate phosphodiesterase | H2O + 5-Phosphoguanylyl(3->5)guanosine → 2 GMP + H+ | cytosol | - | - | -
Nucleoside-diphosphate kinase (ATP:GDP) | ATP + GDP ⇌ ADP + GTP | cytosol | 2.7.4.6 | NP_626849.1 | -
Nucleoside-diphosphate kinase (ATP:UDP) | ATP + UDP ⇌ ADP + UTP | cytosol | 2.7.4.6 | NP_626849.1 | -
Nucleoside triphosphate pyrophosphorylase (utp) | H2O + UTP → H+ + Diphosphate + UMP | cytosol | 3.6.1.8 | NP_627318.1 | -
Nicotinate-nucleotide adenylyltransferase | ATP + H+ + Nicotinate D-ribonucleotide ⇌ Deamino-NAD+ + Diphosphate | cytosol | 2.7.7.18 | NP_626817.1 | -
5'-nucleotidase (XMP) | H2O + Xanthosine 5'-phosphate → Phosphate + Xanthosine | periplasm | 3.1.3.5 | NP_628329.1 | -
5'-nucleotidase (IMP) | H2O + IMP → Inosine + Phosphate | periplasm | 3.1.3.5 | NP_628329.1 | -
5'-nucleotidase (UMP) | H2O + UMP → Phosphate + Uridine | periplasm | 3.1.3.5 | NP_628329.1 | -
5'-nucleotidase (dCMP) | DCMP + H2O → Deoxycytidine + Phosphate | periplasm | 3.1.3.89 | NP_628329.1 | -
5'-nucleotidase (CMP) | CMP + H2O → Cytidine + Phosphate | cytosol | 3.1.3.91 | NP_626276.1 | -
Cytidine deaminase | Cytidine + H+ + H2O → Ammonium + Uridine | cytosol | 3.5.4.5 | NP_629042.1 or NP_629808.1 | -
ATP:cytidine 5'-phosphotransferase | ATP + Cytidine → ADP + CMP + H+ | cytosol | 2.7.1.48 | NP_733512.1 | -
Cytidine kinase (GTP) | Cytidine + GTP → CMP + GDP + H+ | cytosol | 2.7.1.48 | NP_733512.1 | -
5'-nucleotidase (CMP) | CMP + H2O → Cytidine + Phosphate | periplasm | 3.1.3.91 | NP_628329.1 | -
5'-nucleotidase (dTMP) | DTMP + H2O → Phosphate + Thymidine | periplasm | 3.1.3.89 | NP_628329.1 | -
5'-nucleotidase (dAMP) | DAMP + H2O → Deoxyadenosine + Phosphate | periplasm | 3.1.3.89 | NP_628329.1 | -
5'-nucleotidase (AMP) | AMP + H2O → Adenosine + Phosphate | cytosol | 3.1.3.5 | NP_626276.1 | -
Adenosine deaminase | Adenosine + H+ + H2O → Inosine + Ammonium | cytosol | 3.5.4.4 | NP_626784.1 or NP_629054.1 or NP_629792.1 | -
Adenosine kinase | Adenosine + ATP → ADP + AMP + H+ | cytosol | 2.7.1.74 | NP_626414.1 or NP_733646.1 | -
5'-nucleotidase (AMP) | AMP + H2O → Adenosine + Phosphate | periplasm | 3.1.3.5 | NP_628329.1 | -
5'-nucleotidase (dGMP) | DGMP + H2O → Deoxyguanosine + Phosphate | periplasm | 3.1.3.89 | NP_628329.1 | -
5'-nucleotidase (GMP) | GMP + H2O → Guanosine + Phosphate | periplasm | 3.1.3.5 | NP_628329.1 | -
Nucleoside-triphosphatase (GTP) | GTP + H2O → GDP + H+ + Phosphate | cytosol | 3.6.5.6 | NP_629358.1 or NP_630254.1 | -
Nucleoside triphosphate pyrophosphorylase (gtp) | GTP + H2O → GMP + H+ + Diphosphate | cytosol | 3.6.1.8 | NP_627318.1 | -
Nucleoside triphosphate pyrophosphorylase (atp) | ATP + H2O → AMP + H+ + Diphosphate | cytosol | 3.6.1.8 | NP_627318.1 | -
Nucleoside triphosphate tripolyhydrolase | GTP + H2O → Guanosine + Inorganic triphosphate | cytosol | - | NP_626712.1 | -
Ribonucleoside-diphosphate reductase (ADP) | ADP + Reduced thioredoxin → DADP + H2O + Oxidized thioredoxin | cytosol | 1.17.4.1 | NP_625184.1 or NP_628075.1 or NP_629929.1 or (NP_629372.1 and NP_629373.1) | -
Deoxyadenylate kinase | ATP + DAMP ⇌ ADP + DADP | cytosol | 2.7.4.3 | NP_628082.1 or NP_733646.1 | -
Nucleoside-diphosphate kinase (ATP:dADP) | ATP + DADP ⇌ ADP + DATP | cytosol | 2.7.4.6 | NP_626849.1 | -
Nucleoside triphosphate pyrophosphorylase (datp) | DATP + H2O → DAMP + H+ + Diphosphate | cytosol | 3.6.1.19 | NP_627318.1 | -
5'-nucleotidase (dAMP) | DAMP + H2O → Deoxyadenosine + Phosphate | cytosol | 3.1.3.89 | NP_626276.1 | -
Deoxyadenosine deaminase | Deoxyadenosine + H+ + H2O → Deoxyinosine + Ammonium | cytosol | 3.5.4.4 | NP_626784.1 or NP_629792.1 | -
Ribonucleoside-diphosphate reductase (GDP) | GDP + Reduced thioredoxin → DGDP + H2O + Oxidized thioredoxin | cytosol | 1.17.4.1 | NP_625184.1 or NP_628075.1 or NP_629929.1 or (NP_629372.1 and NP_629373.1) | -
Deoxyguanylate kinase (dGMP:ATP) | ATP + DGMP ⇌ ADP + DGDP | cytosol | 2.7.4.8 | NP_625189.1 or NP_625759.1 | -
Nucleoside-diphosphate kinase (ATP:dGDP) | ATP + DGDP ⇌ ADP + DGTP | cytosol | 2.7.4.6 | NP_626849.1 | -
Nucleoside triphosphate pyrophosphorylase (dgtp) | DGTP + H2O → DGMP + H+ + Diphosphate | cytosol | 3.6.1.19 | NP_627318.1 | -
5'-nucleotidase (dGMP) | DGMP + H2O → Deoxyguanosine + Phosphate | cytosol | 3.1.3.89 | NP_626276.1 | -
Nucleoside triphosphate tripolyhydrolase | DGTP + H2O → Deoxyguanosine + Inorganic triphosphate | cytosol | 3.1.5.1 | NP_626712.1 | -
Ribonucleoside-diphosphate reductase (UDP) | Reduced thioredoxin + UDP → DUDP + H2O + Oxidized thioredoxin | cytosol | 1.17.4.1 | NP_625184.1 or NP_628075.1 or NP_629929.1 or (NP_629372.1 and NP_629373.1) | -
Ribonucleoside-triphosphate reductase (GTP) (flavodoxin) | GTP + Flavodoxin (reduced) - obsolete → DGTP + H2O + Flavodoxin (oxidized) - obsolete | cytosol | - | - | -
DTMP kinase | ATP + DTMP ⇌ ADP + DTDP | cytosol | 2.7.4.9 | NP_627740.1 | -
Nucleoside-diphosphate kinase (ATP:dTDP) | ATP + DTDP ⇌ ADP + DTTP | cytosol | 2.7.4.6 | NP_626849.1 | -
Nucleoside triphosphate pyrophosphorylase (dttp) | DTTP + H2O → DTMP + H+ + Diphosphate | cytosol | 3.6.1.19 | NP_627318.1 or NP_630048.1 | -
5'-nucleotidase (dTMP) | DTMP + H2O → Phosphate + Thymidine | cytosol | 3.1.3.89 | NP_625397.1 or NP_626276.1 or NP_627650.1 or NP_629683.1 | -
Thymidine kinase (ATP:thymidine) | ATP + Thymidine → ADP + DTMP + H+ | cytosol | 2.7.1.21 | NP_629968.1 | -